Tetrahydrofolate biosynthesis in Terribacillus halophilus

Class: Cofactor biosynthesis. Proteins placed by automatic annotation (unreviewed entries).

Sub-pathway: 2-amino-4-hydroxy-6-hydroxymethyl-7,8-dihydropteridine diphosphate from 7,8-dihydroneopterin triphosphate
Step 3 of 4: dihydroneopterin aldolase (EC 4.1.2.25). Genes: SAMN05421663_11761 (A0A1G6WSH8)
  7,8-dihydroneopterin = 6-hydroxymethyl-7,8-dihydropterin + glycolaldehyde [RHEA:10540]
Step 4 of 4: 2-amino-4-hydroxy-6-hydroxymethyldihydropteridine diphosphokinase (EC 2.7.6.3). Genes: SAMN05421663_11762 (A0A1G6WT54)
  6-hydroxymethyl-7,8-dihydropterin + ATP = (7,8-dihydropterin-6-yl)methyl diphosphate + AMP + H(+) [RHEA:11412]

Sub-pathway: 7,8-dihydrofolate from 2-amino-4-hydroxy-6-hydroxymethyl-7,8-dihydropteridine diphosphate and 4-aminobenzoate
Step 1 of 2: dihydropteroate synthase (EC 2.5.1.15). Genes: SAMN05421663_11760 (A0A1G6WR57)
  (7,8-dihydropterin-6-yl)methyl diphosphate + 4-aminobenzoate = 7,8-dihydropteroate + diphosphate [RHEA:19949]

Sub-pathway: 5,6,7,8-tetrahydrofolate from 7,8-dihydrofolate
Step 1 of 1: dihydrofolate reductase (EC 1.5.1.3). Genes: SAMN05421663_11217 (A0A1G6VA71)
  (6S)-5,6,7,8-tetrahydrofolate + NADP(+) = 7,8-dihydrofolate + NADPH + H(+) [RHEA:15009]
